Organism: Oryza sativa Kitaake
Source: MapMan bin assignment (PLAZA 5.0)

Genes assigned to this bin (1):
- OsKitaake04g250500

MapMan bin: Carbohydrate metabolism > starch metabolism > degradation > sugar translocation > maltose transporter (MEX)
Identifier: 3.2.3.4.1
Parent bin: Carbohydrate metabolism > starch metabolism > degradation > sugar translocation
